Protein neddylation in Trypanosoma cruzi strain CL Brener

Class: Protein modification. Proteins placed by automatic annotation (unreviewed entries).

Other members. Genes: Tc00.1047053504157.90 (Q4DGN0), Tc00.1047053510155.120 (Q4E0G2), Tc00.1047053511585.130 (Q4E168)
